Pathway: Propanoate metabolism - Pandoraea commovens
KEGG pathway pcom00640
Organism: Pandoraea commovens (Prokaryotes > Bacteria > Betaproteobacteria > Pandoraea)
Genes are placed on KEGG's reference pathway by orthology. The organism may not use every step.
Class: Metabolism > Carbohydrate metabolism

## Methylcitrate cycle (module M00982, complete in this genome)
1. Oxaloacetate + Propanoyl-CoA <=> 2-Methylcitrate. 2-Methylcitrate + CoA <=> Propanoyl-CoA + Oxaloacetate + H2O (R00931, EC 2.3.3.5). Catalysed by 2-methylcitrate synthase: prpC (NTU39_17335).
2. 2-Methylcitrate => 2-Methyl-trans-aconitate. 2-Methylcitrate <=> 2-Methyl-trans-aconitate + H2O (R11263, EC 4.2.1.117). Catalysed by 2-methylcitrate dehydratase (2-methyl-trans-aconitate forming): acnD (NTU39_17330).
3. 2-Methyl-trans-aconitate <=> (Z)-But-2-ene-1,2,3-tricarboxylate (R11264, EC 5.3.3.-). Catalysed by 2-methylaconitate isomerase: prpF (NTU39_17325).
* Alternative to steps 2-3: 2-Methylcitrate => (Z)-But-2-ene-1,2,3-tricarboxylate. 2-Methylcitrate <=> (Z)-But-2-ene-1,2,3-tricarboxylate + H2O (R04424, EC 4.2.1.79). Catalysed by 2-methylcitrate dehydratase: NTU39_17320.
4. (Z)-But-2-ene-1,2,3-tricarboxylate <=> (2S,3R)-3-Hydroxybutane-1,2,3-tricarboxylate. (2S,3R)-3-Hydroxybutane-1,2,3-tricarboxylate <=> (Z)-But-2-ene-1,2,3-tricarboxylate + H2O (R04425, EC 4.2.1.99). Catalysed by aconitate hydratase 2 / 2-methylisocitrate dehydratase: acnB (NTU39_16845); aconitate hydratase A / 2-methylisocitrate dehydratase: acnA (NTU39_10515).
5. (2S,3R)-3-Hydroxybutane-1,2,3-tricarboxylate <=> Succinate. (2S,3R)-3-Hydroxybutane-1,2,3-tricarboxylate <=> Pyruvate + Succinate (R00409, EC 4.1.3.30). Catalysed by isocitrate/methylisocitrate lyase: aceA (NTU39_11975); methylisocitrate lyase: prpB (NTU39_17340).
6. Succinate => Fumarate. Quinone + Succinate <=> Hydroquinone + Fumarate (R02164, EC 1.3.5.1). Catalysed by succinate dehydrogenase flavoprotein subunit: sdhA (NTU39_10550), NTU39_16830; succinate dehydrogenase iron-sulfur subunit: NTU39_10555; succinate dehydrogenase membrane anchor subunit: sdhD (NTU39_10545).
7. Fumarate => (S)-Malate. (S)-Malate <=> Fumarate + H2O (R01082, EC 4.2.1.2). Catalysed by fumarate hydratase, class I: NTU39_05245; fumarate hydratase, class II: fumC (NTU39_26635).
8. (S)-Malate => Oxaloacetate. (S)-Malate + NAD+ <=> Oxaloacetate + NADH + H+ (R00342, EC 1.1.1.37). Catalysed by malate dehydrogenase: NTU39_10530. Alternatively: (S)-Malate + Quinone <=> Oxaloacetate + Hydroquinone (R00361, EC 1.1.5.4). Catalysed by malate dehydrogenase (quinone): mqo (NTU39_13900).

## Further reactions
* Propenoyl-CoA <=> 3-Hydroxypropionyl-CoA. 3-Hydroxypropionyl-CoA <=> Propenoyl-CoA + H2O (R03045, EC 4.2.1.17). Catalysed by enoyl-CoA hydratase: NTU39_24030.
* 3-Oxopropanoate => Acetyl-CoA. 3-Oxopropanoate + CoA + NAD+ <=> Acetyl-CoA + CO2 + NADH + H+ (R00705, EC 1.2.1.18, 1.2.1.27). Catalysed by malonate-semialdehyde dehydrogenase (acetylating) / methylmalonate-semialdehyde dehydrogenase: NTU39_01890, NTU39_22765, NTU39_26625.
* 3-Oxopropanoate => Acetyl-CoA. 3-Oxopropanoate + CoA + NADP+ <=> Acetyl-CoA + CO2 + NADPH + H+ (R00706, EC 1.2.1.18). Catalysed by malonate-semialdehyde dehydrogenase (acetylating) / methylmalonate-semialdehyde dehydrogenase: NTU39_01890, NTU39_22765, NTU39_26625.
* Propanoyl-CoA <=> Propionyladenylate. Propionyladenylate + CoA <=> AMP + Propanoyl-CoA (R00926, EC 6.2.1.1, 6.2.1.17). Catalysed by acetyl-CoA synthetase: acs (NTU39_05260), NTU39_08665, NTU39_16100, NTU39_16780; propionyl-CoA synthetase: NTU39_18245.
* Propionyladenylate <=> Propanoate. ATP + Propanoate <=> Diphosphate + Propionyladenylate (R01354, EC 6.2.1.1, 6.2.1.17). Catalysed by acetyl-CoA synthetase: acs, NTU39_08665, NTU39_16100, NTU39_16780; propionyl-CoA synthetase: NTU39_18245.
* Propanoyl phosphate <=> Propanoyl-CoA. Propanoyl-CoA + Orthophosphate <=> Propanoyl phosphate + CoA (R00921, EC 2.3.1.8). Catalysed by phosphate acetyltransferase: pta (NTU39_04250).
* Enzyme N6-(dihydrolipoyl)lysine => Enzyme N6-(lipoyl)lysine. Enzyme N6-(dihydrolipoyl)lysine + NAD+ <=> Enzyme N6-(lipoyl)lysine + NADH + H+ (R07618, EC 1.8.1.4). Catalysed by dihydrolipoyl dehydrogenase: lpdA (NTU39_11110), lpdA (NTU39_16020).
* 3-Oxopropanoate <=> beta-Alanine. L-Alanine + 3-Oxopropanoate <=> Pyruvate + beta-Alanine (R00907, EC 2.6.1.18). Catalysed by beta-alanine--pyruvate transaminase: NTU39_01885.
* beta-Alanine <=> 3-Oxopropanoate. beta-Alanine + 2-Oxoglutarate <=> 3-Oxopropanoate + L-Glutamate (R00908, EC 2.6.1.19). Catalysed by 4-aminobutyrate aminotransferase: gabT (NTU39_08335).
* Acetyl-CoA => Malonyl-CoA. ATP + Acetyl-CoA + HCO3- <=> ADP + Orthophosphate + Malonyl-CoA (R00742, EC 6.4.1.2). Catalysed by acetyl-CoA carboxylase, biotin carboxylase subunit: NTU39_13855, accC (NTU39_23685); acetyl-CoA carboxylase carboxyl transferase subunit alpha: NTU39_10755; acetyl-CoA carboxylase carboxyl transferase subunit beta: accD (NTU39_10625); acetyl-CoA carboxylase biotin carboxyl carrier protein: accB (NTU39_23680).
* Malonyl-CoA => Acetyl-CoA. Malonyl-CoA <=> Acetyl-CoA + CO2 (R00233, EC 4.1.1.9). Catalysed by malonyl-CoA decarboxylase: NTU39_07180.
* (S)-Methylmalonate semialdehyde => Propanoyl-CoA. (S)-Methylmalonate semialdehyde + CoA + NAD+ <=> Propanoyl-CoA + CO2 + NADH + H+ (R00935, EC 1.2.1.27). Catalysed by malonate-semialdehyde dehydrogenase (acetylating) / methylmalonate-semialdehyde dehydrogenase: NTU39_01890, NTU39_22765, NTU39_26625.
* Succinate <=> Succinyl-CoA. ATP + Succinate + CoA <=> ADP + Orthophosphate + Succinyl-CoA (R00405, EC 6.2.1.5). Catalysed by succinyl-CoA synthetase alpha subunit: sucD (NTU39_23080); succinyl-CoA synthetase beta subunit: sucC (NTU39_23085).
* 2-Hydroxybutanoic acid <=> 2-Oxobutanoate. 2-Hydroxybutanoic acid + NAD+ <=> 2-Oxobutanoate + NADH + H+ (R01000, EC 1.1.1.27). Catalysed by L-lactate dehydrogenase: NTU39_12650.
* Glycerone phosphate => Methylglyoxal. Glycerone phosphate <=> Methylglyoxal + Orthophosphate (R01016, EC 4.2.3.3). Catalysed by methylglyoxal synthase: NTU39_20490.

## Modules complete in this genome
* Methylcitrate cycle (M00982)
